A KEGG organism pathway
Organism: Lynx rufus (bobcat) (Eukaryotes > Animals > Mammals > Carnivora)
Genes are placed on KEGG's reference pathway by orthology. The organism may not use every step.

Interactions and regulation (reference wiring, genes placed by orthology)
- Calcium cation activates TRPC1.
- Serotonin activates HTR2A/HTR2C/HTR2B.
- HTR2A/HTR2C/HTR2B activates 124528694 [GNAQ].
- 124528694 [GNAQ] activates PLCB4 group (PLCB4, PLCB1, PLCB3, PLCB2).
- PLCB4 group activates D-myo-Inositol 1,4,5-trisphosphate.
- D-myo-Inositol 1,4,5-trisphosphate activates ITPR1/ITPR2/ITPR3.
- Serotonin activates HTR4/HTR6/HTR7, HTR1D/HTR1A and HTR5A/124516613 [HTR5].
- HTR2A/HTR2C/HTR2B activates CACNA1C group (CACNA1C, CACNA1D, CACNA1F, CACNA1S).
- 124528694 [GNAQ] activates PLA2G4F group (PLA2G4F, PLA2G4D, PLA2G4E, PLA2G4B, PLA2G4A).
- HTR5A/124516613 [HTR5] activates GNAI3 group (GNAI3, GNAI2, GNAI1, GNAO1, GNB1, GNB2, GNB3, GNB4, GNB5, GNG2, GNG3, GNG4, GNG5, GNG7, GNG8, GNG10, GNG11, GNG12, GNG14, GNG13, GNGT1, GNGT2, 124504777 [GNG3]).
- GNAI3 group activates PLCB4 group and KCNJ3 group (KCNJ3, KCNJ6, KCNJ9, KCNJ5).
- GNAI3 group inhibits CACNA1A/CACNA1B and ADCY5.
- HTR1D/HTR1A activates GNAI3 group.
- HTR4/HTR6/HTR7 activates GNAS/124503255 [GNAS].
- GNAS/124503255 [GNAS] activates ADCY5.
- Diacylglycerol activates PRKCA/PRKCB/PRKCG.
- Calcium cation activates PRKCA/PRKCB/PRKCG.
- PTGS1/PTGS2 indirectly inhibits ADCY5.
- PRKCA/PRKCB/PRKCG inhibits CASP3.
- Calcium cation indirectly activates HRAS/KRAS/NRAS and DUSP1.
- DUSP1 inhibits MAPK3/MAPK1 by dephosphorylation.
- MAPK3/MAPK1 activates PRKCA/PRKCB/PRKCG.
- HRAS/KRAS/NRAS activates ARAF/BRAF/RAF1.
- ARAF/BRAF/RAF1 activates MAP2K1.
- MAP2K1 activates MAPK3/MAPK1 by phosphorylation.
- RAPGEF3 activates 3',5'-Cyclic AMP.
- 3',5'-Cyclic AMP activates PRKACB/PRKACA.

Genes
- MAOB (124509467): amine oxidase [flavin-containing] B [K00274; EC 1.4.3.4]
- MAOA (124509695): amine oxidase [flavin-containing] A [K00274; EC 1.4.3.4]
- ALOX12 (124519666): arachidonate 12-lipoxygenase [K00458; EC 1.13.11.31]
- ALOX5 (124506966): arachidonate 5-lipoxygenase [K00461; EC 1.13.11.34]
- TPH2 (124502124): tryptophan 5-hydroxylase 2 isoform X1 [K00502; EC 1.14.16.4]
- TPH1 (124505757): tryptophan 5-hydroxylase 1 [K00502; EC 1.14.16.4]
- PTGS1 (124503783): prostaglandin-endoperoxide synthase 1 [K00509; EC 1.14.99.1]
- DDC (124524463): aromatic-L-amino-acid decarboxylase isoform X1 [K01593; EC 4.1.1.28, 4.1.1.105]
- CASP3 (124520277): caspase 3 [K02187; EC 3.4.22.56]
- PRKCA (124513500): protein kinase C alpha type isoform X1 [K02677; EC 2.7.11.13]
- HRAS (124527565): GTPase HRas [K02833]
- HTR1D (124516600): 5-hydroxytryptamine receptor 1D [K04153]
- HTR1A (124517639): 5-hydroxytryptamine receptor 1A [K04153]
- HTR2A (124512312): 5-hydroxytryptamine receptor 2 [K04157]
- HTR2C (124513998): 5-hydroxytryptamine receptor 2 [K04157]
- HTR2B (124515228): 5-hydroxytryptamine receptor 2 [K04157]
- HTR4 (124510179): 5-hydroxytryptamine receptor 4 [K04160]
- 124516613: 5-hydroxytryptamine receptor 5 [K04161]
- HTR5A (124523149): 5-hydroxytryptamine receptor 5 [K04161]
- HTR6 (124514627): 5-hydroxytryptamine receptor 6 [K04162]
- HTR7 (124506986): 5-hydroxytryptamine receptor 7 [K04163]
- CACNA1A (124523140): voltage-dependent calcium channel P/Q type alpha-1A [K04344]
- PRKACB (124514583): cAMP-dependent protein kinase catalytic subunit beta isoform X1 [K04345; EC 2.7.11.11]
- PRKACA (124524048): cAMP-dependent protein kinase catalytic subunit alpha isoform X1 [K04345; EC 2.7.11.11]
- GNG12 (124516147): guanine nucleotide-binding protein G(I)/G(S)/G(O) subunit gamma-12 [K04347]
- GNG14 (124523582): guanine nucleotide-binding protein G(I)/G(S)/G(O) subunit gamma-12 [K04347]
- BRAF (124524722): serine/threonine-protein kinase B-raf isoform X1 [K04365; EC 2.7.11.1]
- RAF1 (124523760): RAF proto-oncogene serine/threonine-protein kinase isoform X1 [K04366; EC 2.7.11.1]
- MAP2K1 (124508471): dual specificity mitogen-activated protein kinase kinase 1 [K04368; EC 2.7.12.2]
- MAPK3 (124517731): mitogen-activated protein kinase 3 isoform X1 [K04371; EC 2.7.11.24]
- MAPK1 (124519861): mitogen-activated protein kinase 1 [K04371; EC 2.7.11.24]
- APP (124526224): amyloid beta A4 protein [K04520]
- GNAO1 (124511323): guanine nucleotide-binding protein G(o) subunit alpha-like [K04534]
- GNB1 (124514958): guanine nucleotide-binding protein G(I)/G(S)/G(T) subunit beta-1 [K04536]
- GNB2 (124519383): guanine nucleotide-binding protein G(I)/G(S)/G(T) subunit beta-2 [K04537]
- GNB4 (124527017): guanine nucleotide-binding protein subunit beta-4 isoform X1 [K04538]
- GNB5 (124508581): guanine nucleotide-binding protein subunit beta-5 [K04539]
- 124504777: guanine nucleotide-binding protein G(I)/G(S)/G(O) subunit gamma-3-like [K04540]
- GNG3 (124504946): guanine nucleotide-binding protein G(I)/G(S)/G(O) subunit gamma-3 [K04540]
- GNG4 (124518716): guanine nucleotide-binding protein G(I)/G(S)/G(O) subunit gamma-4 [K04541]
- GNG5 (124514905): guanine nucleotide-binding protein G(I)/G(S)/G(O) subunit gamma-5 [K04542]
- GNG7 (124524944): guanine nucleotide-binding protein G(I)/G(S)/G(O) subunit gamma-7 [K04543]
- GNG8 (124510994): guanine nucleotide-binding protein G(I)/G(S)/G(O) subunit gamma-8 [K04544]
- GNG10 (124503016): guanine nucleotide-binding protein G(I)/G(S)/G(O) subunit gamma-10 [K04545]
- GNG11 (124523593): guanine nucleotide-binding protein G(I)/G(S)/G(O) subunit gamma-11 [K04546]
- GNG13 (124525585): guanine nucleotide-binding protein G(I)/G(S)/G(O) subunit gamma-13 [K04547]
- GNGT1 (124522836): guanine nucleotide-binding protein G(T) subunit gamma-T1 [K04548]
- GNGT2 (124513259): uncharacterized protein LOC124513259 isoform X1 [K04549]
- GNAI3 (124514443): guanine nucleotide-binding protein G(i) subunit alpha [K04630]
- GNAI2 (124523010): guanine nucleotide-binding protein G(i) subunit alpha [K04630]
- GNAI1 (124524167): guanine nucleotide-binding protein G(i) subunit alpha [K04630]
- GNAS (124503012): guanine nucleotide-binding protein G(s) subunit alpha [K04632]
- 124503255: guanine nucleotide-binding protein G(s) subunit alpha [K04632]
- 124528694: guanine nucleotide-binding protein G(q) subunit alpha [K04634]
- CACNA1B (124522384): voltage-dependent calcium channel N type alpha-1B [K04849]
- CACNA1C (124501399): voltage-dependent calcium channel L type alpha-1C [K04850]
- CACNA1D (124522821): voltage-dependent calcium channel L type alpha-1D [K04851]
- CACNA1F (124509536): voltage-dependent calcium channel L type alpha-1F [K04853]
- CACNA1S (124510409): voltage-dependent calcium channel L type alpha-1S [K04857]
- KCND2 (124524666): potassium voltage-gated channel Shal-related subfamily D member 2 [K04892]
- KCNN2 (124521591): small conductance calcium-activated potassium channel protein 2 [K04943]
- ITPR1 (124522957): inositol 1,4,5-triphosphate receptor type 1 [K04958]
- ITPR2 (124501326): inositol 1,4,5-triphosphate receptor type 2 [K04959]
- ITPR3 (124528059): inositol 1,4,5-triphosphate receptor type 3 [K04960]
- TRPC1 (124526885): short transient receptor potential channel 1 isoform X1 [K04964]
- KCNJ3 (124516578): G protein-activated inward rectifier potassium channel 1 [K04997]
- KCNJ5 (124505372): G protein-activated inward rectifier potassium channel 4 [K04999]
- KCNJ6 (124527316): G protein-activated inward rectifier potassium channel 2 [K05000]
- KCNJ9 (124521864): G protein-activated inward rectifier potassium channel 3 [K05002]
- SLC6A4 (124512997): solute carrier family 6 (neurotransmitter transporter, serotonin) member 4 [K05037]
- GABRB2 (124507048): gamma-aminobutyric acid receptor subunit beta-2 isoform X1 [K05181]
- GABRB3 (124517306): gamma-aminobutyric acid receptor subunit beta-3 isoform X1 [K05181]
- PLCB4 (124503791): phosphatidylinositol phospholipase C, beta [K05858; EC 3.1.4.11]
- PLCB1 (124503878): phosphatidylinositol phospholipase C, beta [K05858; EC 3.1.4.11]
- PLCB3 (124505119): phosphatidylinositol phospholipase C, beta [K05858; EC 3.1.4.11]
- PLCB2 (124508712): phosphatidylinositol phospholipase C, beta [K05858; EC 3.1.4.11]
- 124506212: cytochrome P450 family 2 subfamily C [K07413; EC 1.14.14.1]
- 124507012: cytochrome P450 family 2 subfamily C [K07413; EC 1.14.14.1]
- 124501756: cytochrome P450 family 2 subfamily D [K07414; EC 1.14.14.1]
- 124516300: cytochrome P450 family 2 subfamily J [K07418; EC 1.14.14.1, 1.14.14.73, 1.14.14.74, 1.14.14.75]
- 124516047: cytochrome P450 family 4 subfamily X [K07428; EC 1.14.14.1]
- GNB3 (124502071): guanine nucleotide-binding protein G(I)/G(S)/G(T) subunit beta-3 [K07825]
- GNG2 (124512197): guanine nucleotide-binding protein G(I)/G(S)/G(O) subunit gamma-2 [K07826]
- KRAS (124502703): GTPase KRas [K07827]
- NRAS (124516245): GTPase NRas [K07828]
- RAPGEF3 (124502372): Rap guanine nucleotide exchange factor 3 [K08014]
- ALOX12B (124519644): arachidonate 12-lipoxygenase (R-type) [K08021; EC 1.13.11.-]
- ALOX15B (124519595): arachidonate 15-lipoxygenase (second type) / 8-lipoxygenase (S-type) [K08022; EC 1.13.11.33, 1.13.11.-]
- ADCY5 (124526579): adenylate cyclase 5 [K08045; EC 4.6.1.1]
- SLC18A2 (124507164): synaptic vesicular amine transporter [K08155]
- SLC18A1 (124520994): chromaffin granule amine transporter-like isoform X1 [K08155]
- ARAF (124509491): serine/threonine-protein kinase A-Raf [K08845; EC 2.7.11.1]
- PTGS2 (124510169): prostaglandin-endoperoxide synthase 2 [K11987; EC 1.14.99.1]
- PLA2G4F (124508080): cytosolic phospholipase A2 [K16342; EC 3.1.1.4]
- PLA2G4D (124508081): cytosolic phospholipase A2 [K16342; EC 3.1.1.4]
- PLA2G4E (124508082): cytosolic phospholipase A2 [K16342; EC 3.1.1.4]
- PLA2G4B (124508682): cytosolic phospholipase A2 [K16342; EC 3.1.1.4]
- PLA2G4A (124510174): cytosolic phospholipase A2 [K16342; EC 3.1.1.4]
- PRKCB (124517730): protein kinase C beta type isoform X1 [K19662; EC 2.7.11.13]
- PRKCG (124527789): protein kinase C gamma type [K19663; EC 2.7.11.13]
- DUSP1 (124520324): dual specificity protein phosphatase 1 [K21278; EC 3.1.3.16, 3.1.3.48]

This pathway is Serotonergic synapse - Lynx rufus (bobcat).
KEGG pathway lruf04726
Class: Organismal Systems > Nervous system

Serotonin (5-Hydroxytryptamine, 5-HT) is a monoamine neurotransmitter that plays important roles in physiological functions such as learning and memory, emotion, sleep, pain, motor function and endocrine secretion, as well as in pathological states including abnormal mood and cognition. Once released from presynaptic axonal terminals, 5-HT binds to receptors, which have been divided into 7 subfamilies on the basis of conserved structures and signaling mechanisms. These families include the ionotropic 5-HT3 receptors and G-protein-coupled 5-HT receptors, the 5-HT1 (Gi /Go -coupled), 5-HT2(Gq-coupled), 5-HT4/6/7 (Gs-coupled) and 5-HT5 receptors. Presynaptically localized 5-HT1B receptors are thought to be the autoreceptors that suppress excess 5-HT release. 5-HT's actions are terminated by transporter- mediated reuptake into neurons, leading to catabolism by monoamine oxidase.
